Malonyl-CoA biosynthesis in Solitalea koreensis

Class: Lipid metabolism. Proteins placed by automatic annotation (unreviewed entries).

Sub-pathway: malonyl-CoA from acetyl-CoA
Step 1 of 1: biotin carboxylase (EC 6.3.4.14). Genes: SAMN06265350_101338 (A0A521AQY9)
  N(6)-biotinyl-L-lysyl-[protein] + hydrogencarbonate + ATP = N(6)-carboxybiotinyl-L-lysyl-[protein] + ADP + phosphate + H(+) [RHEA:13501]
Step 1 of 1: acetyl-CoA carboxytransferase (EC 2.1.3.15). Genes: accA (SAMN06265350_101208, A0A521AL42), accD (SAMN06265350_10634, A0A521D7N6)
  N(6)-carboxybiotinyl-L-lysyl-[protein] + acetyl-CoA = N(6)-biotinyl-L-lysyl-[protein] + malonyl-CoA [RHEA:54728]

Not placed at a step:
Other members. Genes: SAMN06265350_105150 (A0A521D1Y7)
